Cytoskeleton organisation > nuclear dynamics > nuclear movement > SUN-WIP cytoskeleton-nucleoskeleton-linker complex
Punica granatum, MapMan bin assignment (PLAZA 5.0)

Identifier: 20.4.2.1
Parent bin: Cytoskeleton organisation > nuclear dynamics > nuclear movement
Child terms with annotated genes: Cytoskeleton organisation > nuclear dynamics > nuclear movement > SUN-WIP cytoskeleton-nucleoskeleton-linker complex > inner nuclear envelope component Cter-SUN (2); Cytoskeleton organisation > nuclear dynamics > nuclear movement > SUN-WIP cytoskeleton-nucleoskeleton-linker complex > outer nuclear envelope component WIP (1)

Cytoskeleton organisation > nuclear dynamics > nuclear movement > SUN-WIP cytoskeleton-nucleoskeleton-linker complex > inner nuclear envelope component Cter-SUN (2):
- PGR083G2251
- PGR044G1985

Cytoskeleton organisation > nuclear dynamics > nuclear movement > SUN-WIP cytoskeleton-nucleoskeleton-linker complex > outer nuclear envelope component WIP (1):
- PGR083G0768
